Aminoacyl-tRNA synthetases in Hydrogenophaga PBC

Genome GCF_000263795.2 (Betaproteobacteria); 22 of 26 orthologous groups present.

- AlaS, Alanyl-tRNA synthetase (COG0013; EC 6.1.1.7): Q5W_RS07080 (WP_009518939.1, 874 aa)
- ArgS, Arginyl-tRNA synthetase (COG0018; EC 6.1.1.19): Q5W_RS21165 (WP_009520553.1, 557 aa)
- AspS, Aspartyl-tRNA synthetase (COG0173; EC 6.1.1.12): Q5W_RS02600 (WP_009516535.1, 600 aa)
- CysS, Cysteinyl-tRNA synthetase (COG0215; EC 6.1.1.16): Q5W_RS07370 (WP_035622651.1, 460 aa)
- GatA, Asp-tRNAAsn/Glu-tRNAGln amidotransferase A subunit or related amidase (COG0154; EC 6.3.5.7): Q5W_RS01095 (WP_009517313.1, 459 aa), Q5W_RS01130 (WP_069902692.1, 466 aa), Q5W_RS06970 (WP_202969585.1, 500 aa), Q5W_RS10345 (WP_069902871.1, 479 aa), Q5W_RS18935 (WP_009518694.1, 464 aa), Q5W_RS18970 (WP_236953877.1, 377 aa), Q5W_RS18995 (WP_069903033.1, 562 aa), Q5W_RS21615 (WP_009519390.1, 504 aa), Q5W_RS22830 (WP_009519518.1, 482 aa), Q5W_RS24935 (WP_069903100.1, 451 aa)
- GatB, Asp-tRNAAsn/Glu-tRNAGln amidotransferase B subunit (COG0064): Q5W_RS21610 (WP_009519389.1, 494 aa)
- GatC, Asp-tRNAAsn/Glu-tRNAGln amidotransferase C subunit (COG0721): Q5W_RS21620 (WP_009519391.1, 99 aa)
- GlyS, Glycyl-tRNA synthetase beta subunit (COG0751; EC 6.1.1.14): Q5W_RS00035 (WP_009516614.1, 708 aa)
- GlyQ, Glycyl-tRNA synthetase alpha subunit (COG0752; EC 6.1.1.14): Q5W_RS00030 (WP_009516613.1, 301 aa)
- HisS, Histidyl-tRNA synthetase (COG0124; EC 6.1.1.21): Q5W_RS11755 (WP_009517622.1, 431 aa)
- IleS, Isoleucyl-tRNA synthetase (COG0060; EC 6.1.1.5): Q5W_RS05715 (WP_009516816.1, 951 aa)
- LeuS, Leucyl-tRNA synthetase (COG0495; EC 6.1.1.4): Q5W_RS24240 (WP_009516268.1, 892 aa)
- LysU, Lysyl-tRNA synthetase (class II) (COG1190; EC 6.1.1.6): Q5W_RS05825 (WP_009516838.1, 519 aa)
- MetG, Methionyl-tRNA synthetase (COG0143; EC 6.1.1.10): Q5W_RS16430 (WP_035623824.1, 683 aa)
- PheS, Phenylalanyl-tRNA synthetase alpha subunit (COG0016; EC 6.1.1.20): Q5W_RS12185 (WP_009517527.1, 350 aa)
- PheT, Phenylalanyl-tRNA synthetase beta subunit (COG0072; EC 6.1.1.20): Q5W_RS12180 (WP_009517528.1, 806 aa)
- ProS, Prolyl-tRNA synthetase (COG0442; EC 6.1.1.15): Q5W_RS02495 (WP_009516514.1, 581 aa)
- SerS, Seryl-tRNA synthetase (COG0172; EC 6.1.1.11): Q5W_RS02860 (WP_009516588.1, 434 aa)
- TrpS, Tryptophanyl-tRNA synthetase (COG0180; EC 6.1.1.2): Q5W_RS03140 (WP_009517830.1, 431 aa)
- TyrS, Tyrosyl-tRNA synthetase (COG0162; EC 6.1.1.1): Q5W_RS00385 (WP_035620391.1, 411 aa)
- ThrS, Threonyl-tRNA synthetase (COG0441; EC 6.1.1.3): Q5W_RS12205 (WP_009517523.1, 635 aa)
- ValS, Valyl-tRNA synthetase (COG0525; EC 6.1.1.9): Q5W_RS15800 (WP_009517388.1, 967 aa)
Not found in this genome: AsnS (COG0017), GRS1 (COG0423), LysS (COG1384), SepRS (COG2024)
